Organism: Brachyspira pilosicoli P43/6/78. Proteins placed by automatic annotation (unreviewed entries).

Sub-pathway: ADP-L-glycero-beta-D-manno-heptose from D-glycero-beta-D-manno-heptose 7-phosphate
Step 4 of 4: ADP-glyceromanno-heptose 6-epimerase (EC 5.1.3.20). Genes: hldD (BPP43_03290, A0A3B6VJI7)
  ADP-D-glycero-beta-D-manno-heptose = ADP-L-glycero-beta-D-manno-heptose [RHEA:17577]

Pathway: ADP-L-glycero-beta-D-manno-heptose biosynthesis (nucleotide-sugar biosynthesis) in Brachyspira pilosicoli P43/6/78.
